Tetrahydrofolate biosynthesis in Aminobacterium colombiense DSM 12261

Class: Cofactor biosynthesis. Proteins placed by automatic annotation (unreviewed entries).

Other members. Genes: Amico_1446 (D5EG81)
